Organism: Utricularia gibba
Source: MapMan bin assignment (PLAZA 5.0)

Genes assigned to this bin (1):
- unitig_8.g3652

MapMan bin: Cell cycle organisation > organellar DNA replication > DNA recombination > Holliday junction resolvase (MOC1)
Identifier: 13.5.7.3
Parent bin: Cell cycle organisation > organellar DNA replication > DNA recombination
